Pathway: Aminoacyl-tRNA biosynthesis - Candidatus Nesciobacter abundans
KEGG pathway nabu00970
Organism: Candidatus Nesciobacter abundans (Prokaryotes > Bacteria > Alphaproteobacteria > Nesciobacter)
The steps and any description are KEGG's general ones. This genome's genes are matched to them by orthology.
Only part of this genome's gene assignments is listed here.
Class: Genetic Information Processing > Translation

Reactions
  L-Alanine => L-Alanyl-tRNA. ATP + L-Alanine + tRNA(Ala) <=> AMP + Diphosphate + L-Alanyl-tRNA (R03038, EC 6.1.1.7). Catalysed by alanyl-tRNA synthetase: alaS (FZC36_01910).
  L-Arginine => L-Arginyl-tRNA(Arg). ATP + L-Arginine + tRNA(Arg) <=> AMP + Diphosphate + L-Arginyl-tRNA(Arg) (R03646, EC 6.1.1.19). Catalysed by arginyl-tRNA synthetase: argS (FZC36_01405).
  L-Asparaginyl-tRNA(Asn) => L-Aspartyl-tRNA(Asn). L-Asparaginyl-tRNA(Asn) + L-Glutamate + Orthophosphate + ADP <=> L-Aspartyl-tRNA(Asn) + L-Glutamine + ATP + H2O (R04212, EC 6.3.5.6). Catalysed by aspartyl-tRNA(Asn)/glutamyl-tRNA(Gln) amidotransferase subunit A: gatA (FZC36_01930); aspartyl-tRNA(Asn)/glutamyl-tRNA(Gln) amidotransferase subunit B: gatB (FZC36_01935).
  Glutaminyl-tRNA => L-Glutamyl-tRNA(Gln). Glutaminyl-tRNA + L-Glutamate + Orthophosphate + ADP <=> L-Glutamyl-tRNA(Gln) + L-Glutamine + ATP + H2O (R03905, EC 6.3.5.7). Catalysed by aspartyl-tRNA(Asn)/glutamyl-tRNA(Gln) amidotransferase subunit A: gatA; aspartyl-tRNA(Asn)/glutamyl-tRNA(Gln) amidotransferase subunit B: gatB.
  Glycine => Glycyl-tRNA(Gly). ATP + Glycine + tRNA(Gly) <=> AMP + Diphosphate + Glycyl-tRNA(Gly) (R03654, EC 6.1.1.14). Catalysed by glycyl-tRNA synthetase alpha chain: FZC36_00890.
  L-Isoleucine => L-Isoleucyl-tRNA(Ile). ATP + L-Isoleucine + tRNA(Ile) <=> AMP + Diphosphate + L-Isoleucyl-tRNA(Ile) (R03656, EC 6.1.1.5). Catalysed by isoleucyl-tRNA synthetase: ileS (FZC36_00875).
  L-Lysine => L-Lysyl-tRNA. ATP + L-Lysine + tRNA(Lys) <=> AMP + Diphosphate + L-Lysyl-tRNA (R03658, EC 6.1.1.6). Catalysed by lysyl-tRNA synthetase, class I: lysS (FZC36_01335).
  L-Methionine => L-Methionyl-tRNA. ATP + L-Methionine + tRNA(Met) <=> AMP + Diphosphate + L-Methionyl-tRNA (R03659, EC 6.1.1.10). Catalysed by methionyl-tRNA synthetase: FZC36_02165.
  L-Phenylalanine => L-Phenylalanyl-tRNA(Phe). ATP + L-Phenylalanine + tRNA(Phe) <=> AMP + Diphosphate + L-Phenylalanyl-tRNA(Phe) (R03660, EC 6.1.1.20). Catalysed by phenylalanyl-tRNA synthetase alpha chain: pheS (FZC36_01080).
  L-Serine => L-Seryl-tRNA(Ser). ATP + L-Serine + tRNA(Ser) <=> AMP + Diphosphate + L-Seryl-tRNA(Ser) (R03662, EC 6.1.1.11). Catalysed by seryl-tRNA synthetase: serS (FZC36_01995).
  L-Threonine => L-Threonyl-tRNA(Thr). ATP + L-Threonine + tRNA(Thr) <=> AMP + Diphosphate + L-Threonyl-tRNA(Thr) (R03663, EC 6.1.1.3). Catalysed by threonyl-tRNA synthetase: thrS (FZC36_02120).
  L-Tryptophan => L-Tryptophanyl-tRNA(Trp). ATP + L-Tryptophan + tRNA(Trp) <=> AMP + Diphosphate + L-Tryptophanyl-tRNA(Trp) (R03664, EC 6.1.1.2). Catalysed by tryptophanyl-tRNA synthetase: trpS (FZC36_01355).
  L-Aspartate => L-Aspartyl-tRNA(Asp). tRNA(Asp) + L-Aspartate + ATP <=> L-Aspartyl-tRNA(Asp) + Diphosphate + AMP (R05577, EC 6.1.1.12). Catalysed by aspartyl-tRNA synthetase: aspS (FZC36_01315).
  L-Serine => L-Seryl-tRNA(Sec). ATP + L-Serine + tRNA(Sec) <=> AMP + Diphosphate + L-Seryl-tRNA(Sec) (R08218, EC 6.1.1.11). Catalysed by seryl-tRNA synthetase: serS.

Other genes on the map
  FZC36_01940: tRNA-Tyr [K14236]
